A KEGG organism pathway
Organism: Paraburkholderia dioscoreae (Prokaryotes > Bacteria > Betaproteobacteria > Paraburkholderia)
Projected from a reference pathway through KEGG orthologs, so not all of it need apply to this organism.

Reactions:
  Formaldehyde => Formate. Formaldehyde + NAD+ + H2O <=> Formate + NADH + H+ (R00604, EC 1.2.1.46). Catalysed by glutathione-independent formaldehyde dehydrogenase: fdhA (PDMSB3_1493.1).
  2-Chloroethanol => Chloroacetaldehyde. 2-Chloroethanol + 2 Ferricytochrome c <=> Chloroacetaldehyde + 2 Ferrocytochrome c + 2 H+ (R05285, EC 1.1.2.8). Catalysed by alcohol dehydrogenase (cytochrome c): PDMSB3_3147.1.
  Chloroacetaldehyde => Chloroacetic acid. Chloroacetaldehyde + NAD+ + H2O <=> Chloroacetic acid + NADH + H+ (R05286, EC 1.2.1.3). Catalysed by aldehyde dehydrogenase (NAD+): ald (PDMSB3_0340.1), dhaS (PDMSB3_0839.1), PDMSB3_0963.1, puuC (PDMSB3_0992), PDMSB3_1704.1, betB (PDMSB3_2125.1), ald (PDMSB3_2179.1), ald (PDMSB3_2411), PDMSB3_3018.1.
  Chloroacetic acid => Glycolate. Chloroacetic acid + H2O <=> Glycolate + Hydrochloric acid (R05287, EC 3.8.1.2, 3.8.1.3). Catalysed by 2-haloacid dehalogenase: PDMSB3_2124.1, PDMSB3_2631, PDMSB3_3129.1; haloacetate dehalogenase: PDMSB3_0261.
  trans-3-Chloro-2-propene-1-ol => trans-3-Chloroallyl aldehyde. trans-3-Chloro-2-propene-1-ol + NAD+ <=> trans-3-Chloroallyl aldehyde + NADH + H+ (R05233, EC 1.1.1.1). Catalysed by S-(hydroxymethyl)glutathione dehydrogenase / alcohol dehydrogenase: frmA (PDMSB3_3655); alcohol dehydrogenase, propanol-preferring: adhA (PDMSB3_2490), adhA (PDMSB3_2518).
  trans-3-Chloroallyl aldehyde => trans-3-Chloroacrylic acid. trans-3-Chloroallyl aldehyde + H2O <=> trans-3-Chloroacrylic acid + 2 H+ (R05237, EC 1.2.1.3). Catalysed by aldehyde dehydrogenase (NAD+): ald, dhaS, PDMSB3_0963.1, puuC, PDMSB3_1704.1, betB, PDMSB3_3018.1.
  cis-3-Chloro-2-propene-1-ol => cis-3-Chloroallyl aldehyde. cis-3-Chloro-2-propene-1-ol + NAD+ <=> cis-3-Chloroallyl aldehyde + NADH + H+ (R05234, EC 1.1.1.1). Catalysed by S-(hydroxymethyl)glutathione dehydrogenase / alcohol dehydrogenase: frmA; alcohol dehydrogenase, propanol-preferring: adhA.
  cis-3-Chloroallyl aldehyde => cis-3-Chloroacrylic acid. cis-3-Chloroallyl aldehyde + H2O <=> cis-3-Chloroacrylic acid + 2 H+ (R05238, EC 1.2.1.3). Catalysed by aldehyde dehydrogenase (NAD+): ald, dhaS, PDMSB3_0963.1, puuC, PDMSB3_1704.1, betB, PDMSB3_3018.1.
  Acetylene => Ethylene. Acetylene + Reduced ferredoxin + 2 H+ + ATP + H2O <=> Ethylene + Oxidized ferredoxin + ADP + Orthophosphate (R05496, EC 1.18.6.1). Catalysed by nitrogenase molybdenum-iron protein alpha chain: nifD (PDMSB3_1633.1); nitrogenase iron protein NifH: nifH (PDMSB3_1634.1); nitrogenase molybdenum-iron protein beta chain: nifK (PDMSB3_1632.1).

Other genes on the map:
  PDMSB3_0570.1: protein of unknown function
  PDMSB3_0787.1: 2-haloalkanoic acid dehalogenase, type II
  PDMSB3_3942: Haloacid dehalogenase superfamily protein, subfamily IA, variant 3 with third motif having DD or ED

Name of this pathway: Chloroalkane and chloroalkene degradation - Paraburkholderia dioscoreae
KEGG pathway pdio00625
Class: Metabolism > Xenobiotics biodegradation and metabolism
